Fatty acid activation in Proteiniphilum saccharofermentans
Subsystem of EMBL GEMs Proteiniphilum saccharofermentans, a genome-scale metabolic model of Proteiniphilum saccharofermentans. It holds 3 reactions and 2 genes.
The model file names no subsystems; reactions are grouped by the subsystem or pathway that their identifiers have in BiGG, VMH, KEGG or MetaCyc, so a group may be only a fragment of its pathway.

1. Fatty acid  CoA ligase  hexadecanoate (FACOAL160), EC 6.2.1.3
   ATP + CoA + Hexadecanoate (n-C16:0) => AMP + Palmitoyl-CoA (n-C16:0CoA) + Diphosphate  (cytosol)
   Genes: WP_076931786.1 or WP_083711003.1

2. Fatty acid  CoA ligase  hexadecenoate (FACOAL161)
   ATP + CoA + Hexadecenoate (n-C16:1) => AMP + Hexadecenoyl-CoA (n-C16:1CoA) + Diphosphate  (cytosol)
   Genes: WP_083711003.1

3. Fatty acid  CoA ligase  octadecenoate (FACOAL181)
   ATP + CoA + Octadecenoate (n-C18:1) => AMP + Octadecenoyl-CoA (n-C18:1CoA) + Diphosphate  (cytosol)
   Genes: WP_083711003.1

Genes: WP_076931786.1, WP_083711003.1